Protein processing in endoplasmic reticulum - Solanum dulcamara (climbing nightshade)
KEGG pathway sdul04141
Organism: Solanum dulcamara (climbing nightshade) (Eukaryotes > Plants > Eudicots > Nightshade family)
Projected from a reference pathway through KEGG orthologs, so not all of it need apply to this organism.
Class: Genetic Information Processing > Folding, sorting and degradation

Interactions and regulation (reference wiring, genes placed by orthology):
  129874132 [SEC13] group (129874132 [SEC13], 129896561 [SEC13], 129896713 [SEC13], 129887014 [SEC31]) binds 129886843 [SEC23] group (129886843 [SEC23], 129880969 [SEC23], 129894208 [SEC23], 129883330 [SEC23], 129901370 [SEC24], 129877826 [SEC24], 129875235 [SEC24]) and 129886098 [SAR1] group (129886098 [SAR1], 129887127 [SAR1], 129887347 [SAR1], 129901387 [SAR1]).
  129899524 [PREB]/129891943 [PREB] activates 129886098 [SAR1] group.
  129890434 [ERO1L]/129892078 [ERO1L] activates 129899340 [PDIA1] group (129899340 [PDIA1], 129900544 [PDIA1], 129901261 [PDIA1], 129901648 [PDIA1], 129902582 [PDIA1], 129904006 [PDIA1], 129879137 [PDIA1], 129880496 [PDIA1], 129896818 [PDIA1], 129898586 [PDIA1], 129886100 [PDIA6], 129892520 [PDIA6]).
  129870167 [BCAP31]/129882643 [BCAP31]/129874033 [BCAP31] binds the complex of 129885349 [SSR1] group (129885349 [SSR1], 129876628 [SSR1], 129895159 [SSR2], 129874432 [SSR2]) + 129876291 [SEC61A] group (129876291 [SEC61A], 129891619 [SEC61A], 129872218 [SEC61A], 129901500 [SEC61B], 129880751 [SEC61B], 129880752 [SEC61B], 129901429 [SEC61G], 129896669 [SEC61G]).
  129883013 [UBXN1_4] group (129883013 [UBXN1_4], 129883406 [UBXN1_4], 129887879 [UBXN6], 129891920 [NSFL1C], 129873046 [NSFL1C]) binds 129876211 [VCP] group (129876211 [VCP], 129902365 [VCP], 129891450 [VCP], 129882020 [VCP], 129895501 [VCP], 129898653 [VCP]).
  129899636 [NPLOC4] binds 129876211 [VCP] group and 129885394 [UFD1]/129885395 [UFD1].

Genes:
  129876291: uncharacterized protein LOC129876291 [K10956]
  129891619: preprotein translocase subunit SCY1, chloroplastic [K10956]
  129872218: uncharacterized protein LOC129872218 [K10956]
  129901500: protein transport protein Sec61 subunit beta [K09481]
  129880751: protein transport protein Sec61 subunit beta-like [K09481]
  129880752: protein transport protein Sec61 subunit beta-like [K09481]
  129901429: protein transport protein Sec61 subunit gamma-1-like [K07342]
  129896669: protein transport protein Sec61 subunit gamma-1 [K07342]
  129887972: uncharacterized protein LOC129887972 [K12275]
  129902566: uncharacterized protein LOC129902566 isoform X1 [K12275]
  129893930: dnaJ protein ERDJ2A-like [K09540]
  129882103: dnaJ protein ERDJ2-like [K09540]
  129902521: dolichyl-diphosphooligosaccharide--protein glycosyltransferase subunit 1A [K12666]
  129881149: dolichyl-diphosphooligosaccharide--protein glycosyltransferase subunit 1B [K12666]
  129891244: dolichyl-diphosphooligosaccharide--protein glycosyltransferase subunit 2-like [K12667]
  129880686: dolichyl-diphosphooligosaccharide--protein glycosyltransferase subunit 2-like [K12667]
  129888786: dolichyl-diphosphooligosaccharide--protein glycosyltransferase subunit DAD1-like [K12668]
  129889637: dolichyl-diphosphooligosaccharide--protein glycosyltransferase subunit DAD1 [K12668]
  129885467: dolichyl-diphosphooligosaccharide--protein glycosyltransferase 48 kDa subunit [K12670]
  129870162: dolichyl-diphosphooligosaccharide--protein glycosyltransferase subunit STT3A [K07151; EC 2.4.99.18]
  129894115: dolichyl-diphosphooligosaccharide--protein glycosyltransferase subunit STT3B [K07151; EC 2.4.99.18]
  129874230: probable dolichyl-diphosphooligosaccharide--protein glycosyltransferase subunit 3B [K19478]
  129896518: probable dolichyl-diphosphooligosaccharide--protein glycosyltransferase subunit 3B [K19478]
  129875293: uncharacterized protein LOC129875293 [K26501]
  129870141: uncharacterized protein LOC129870141 [K26502]
  129880478: mannosyl-oligosaccharide glucosidase GCS1 isoform X1 [K01228; EC 3.2.1.106]
  129892288: heat shock 70 kDa protein 17 [K09486]
  129886154: luminal-binding protein 5-like [K09490; EC 5.6.1.10]
  129890205: luminal-binding protein [K09490; EC 5.6.1.10]
  129894069: luminal-binding protein 5 [K09490; EC 5.6.1.10]
  129900744: dnaJ protein ERDJ3B-like [K09517]
  129887134: dnaJ protein ERDJ3B [K09517]
  129902198: endoplasmin homolog [K09487]
  129880044: heat shock protein 90-5, chloroplastic [K09487]
  129892091: heat shock protein 90-6, mitochondrial [K09487]
  129886505: probable glucan 1,3-alpha-glucosidase [K05546; EC 3.2.1.207]
  129883928: glucosidase 2 subunit beta [K08288]
  129899467: calnexin homolog [K08054]
  129893921: calnexin homolog 1 [K08054]
  129886095: calreticulin [K08057]
  129881156: calreticulin-3-like [K08057]
  129882095: calreticulin-3-like [K08057]
  129901700: mannosyl-oligosaccharide 1,2-alpha-mannosidase MNS1-like isoform X1 [K01230; EC 3.2.1.113]
  129895850: mannosyl-oligosaccharide 1,2-alpha-mannosidase MNS1-like [K01230; EC 3.2.1.113]
  129875210: mannosyl-oligosaccharide 1,2-alpha-mannosidase MNS3 isoform X1 [K23741; EC 3.2.1.209]
  129899524: SEC12-like protein 1 [K14003]
  129891943: SEC12-like protein 2 [K14003]
  129886098: GTP-binding protein SAR1A-like [K07953; EC 3.6.5.-]
  129887127: GTP-binding protein SAR1A [K07953; EC 3.6.5.-]
  129887347: GTP-binding protein SAR2 [K07953; EC 3.6.5.-]
  129901387: GTP-binding protein SAR1A-like [K07953; EC 3.6.5.-]
  129874132: protein transport protein SEC13 homolog B [K14004]
  129896561: protein transport protein SEC13 homolog B-like [K14004]
  129896713: protein transport protein SEC13 homolog B-like [K14004]
  129887014: protein transport protein SEC31 homolog B [K14005]
  129886843: protein transport protein SEC23 C isoform X1 [K14006]
  129880969: protein transport protein SEC23 E-like [K14006]
  129894208: protein transport protein SEC23 G [K14006]
  129883330: protein transport protein SEC23 E-like [K14006]
  129901370: protein transport protein SEC24 B-like [K14007]
  129877826: protein transport protein SEC24 B-like [K14007]
  129875235: protein transport protein SEC24 A isoform X1 [K14007]
  129885850: UDP-glucose:glycoprotein glucosyltransferase isoform X1 [K11718; EC 2.4.1.-]
  129894932: alpha-mannosidase I MNS5 isoform X1 [K10084]
  129899054: alpha-mannosidase I MNS4 isoform X1 [K10085]
  129899340: protein disulfide isomerase-like 1-4 [K09580; EC 5.3.4.1]
  129900544: protein disulfide isomerase-like 5-2 [K09580; EC 5.3.4.1]
  129901261: protein disulfide-isomerase-like [K09580; EC 5.3.4.1]
  129901648: protein disulfide isomerase-like 1-4 [K09580; EC 5.3.4.1]
  129902582: protein disulfide isomerase-like 1-4 [K09580; EC 5.3.4.1]
  129904006: protein disulfide-isomerase 5-2-like isoform X1 [K09580; EC 5.3.4.1]
  129879137: protein disulfide-isomerase-like [K09580; EC 5.3.4.1]
  129880496: protein disulfide-isomerase-like [K09580; EC 5.3.4.1]
  129896818: protein disulfide isomerase-like 1-6 [K09580; EC 5.3.4.1]
  129898586: protein disulfide-isomerase-like [K09580; EC 5.3.4.1]
  129886100: protein disulfide-isomerase like 2-1 [K09584; EC 5.3.4.1]
  129892520: protein disulfide isomerase-like 2-3 [K09584; EC 5.3.4.1]
  129890434: endoplasmic reticulum oxidoreductin-1-like [K10950; EC 1.8.4.-]
  129892078: endoplasmic reticulum oxidoreductin-1-like [K10950; EC 1.8.4.-]
  129891452: protein OS-9 homolog [K10088]
  129885349: translocon-associated protein subunit alpha-like [K13249]
  129876628: translocon-associated protein subunit alpha-like [K13249]
  129895159: uncharacterized protein LOC129895159 [K13250]
  129874432: uncharacterized protein LOC129874432 [K13250]
  129870167: uncharacterized protein LOC129870167 [K14009]
  129882643: uncharacterized protein LOC129882643 [K14009]
  129874033: uncharacterized protein LOC129874033 [K14009]
  129880507: derlin-1 [K13989]
  129873653: derlin-2.2 [K13989]
  129883013: uncharacterized protein LOC129883013 [K24348]
  129883406: plant UBX domain-containing protein 11 [K24348]
  129887879: plant UBX domain-containing protein 2 [K14011]
  129891920: plant UBX domain-containing protein 4-like [K14012]
  129873046: plant UBX domain-containing protein 4-like [K14012]
  129876211: cell division cycle protein 48 homolog [K13525]
  129902365: cell division cycle protein 48 homolog [K13525]
  129891450: cell division cycle protein 48 homolog [K13525]
  129882020: cell division cycle protein 48 homolog [K13525]
  129895501: cell division cycle protein 48 homolog [K13525]
  129898653: cell division cycle protein 48 homolog [K13525]
  129899636: NPL4-like protein 1 [K14015]
  129885394: uncharacterized protein LOC129885394 [K14016]
  129885395: uncharacterized protein LOC129885395 [K14016]
  129885903: stromal 70 kDa heat shock-related protein, chloroplastic [K03283]
  129887715: stromal 70 kDa heat shock-related protein, chloroplastic-like [K03283]
  129902044: heat shock cognate 70 kDa protein 2-like [K03283]
  129902761: heat shock 70 kDa protein 7, chloroplastic-like [K03283]
  129903443: heat shock cognate 70 kDa protein [K03283]
  129870007: heat shock cognate 70 kDa protein 2-like [K03283]
  129893108: heat shock 70 kDa protein-like [K03283]
  129882231: heat shock cognate 70 kDa protein 2-like [K03283]
  129894335: heat shock 70 kDa protein-like [K03283]
  129894986: heat shock 70 kDa protein-like [K03283]
  129898600: heat shock cognate 70 kDa protein 1 [K03283]
  129875987: heat shock cognate 70 kDa protein 2 [K03283]
  129886734: dnaJ protein homolog isoform X1 [K09503]
  129900361: dnaJ protein homolog [K09503]
  129902691: dnaJ protein homolog [K09503]
  129870090: dnaJ protein homolog 2-like [K09503]
  129880749: dnaJ protein homolog 2-like [K09503]
  129881070: dnaJ protein homolog [K09503]
  129883754: chaperone protein dnaJ 49 [K09518]
  129899189: heat shock protein 83-like [K04079]
  129876293: heat shock cognate protein 80-like [K04079]
  129904953: heat shock cognate protein 80-like [K04079]
  129892354: heat shock cognate protein 80 [K04079]
  129893899: heat shock protein 82 [K04079]
  129871382: hsp70 nucleotide exchange factor FES1 [K09562]
  129882270: uncharacterized protein LOC129882270 [K09562]
  129885956: 22.7 kDa class IV heat shock protein-like [K13993]
  129899638: 17.7 kDa class I heat shock protein-like [K13993]
  129900324: 17.7 kDa class I heat shock protein-like [K13993]
  129900974: 17.8 kDa class I heat shock protein [K13993]
  129888313: 17.3 kDa class II heat shock protein-like [K13993]
  129888315: 17.3 kDa class II heat shock protein [K13993]
  129888522: heat shock 22 kDa protein, mitochondrial-like [K13993]
  129888523: 14.7 kDa heat shock protein-like [K13993]
  129888711: 26.5 kDa heat shock protein, mitochondrial [K13993]
  129903003: 16.9 kDa class I heat shock protein 1-like [K13993]
  129903262: 22.7 kDa class IV heat shock protein-like [K13993]
  129889861: small heat shock protein, chloroplastic-like [K13993]
  129904971: 17.8 kDa class I heat shock protein-like [K13993]
  129870415: 17.8 kDa class I heat shock protein-like [K13993]
  129870451: 17.6 kDa class I heat shock protein-like [K13993]
  129870455: 15.7 kDa heat shock protein, peroxisomal [K13993]
  129881506: 16.9 kDa class I heat shock protein 3-like [K13993]
  129881581: 17.4 kDa class I heat shock protein-like [K13993]
  129882001: 17.3 kDa class I heat shock protein-like [K13993]
  129873036: 18.1 kDa class I heat shock protein-like [K13993]
  129873555: 15.4 kDa class V heat shock protein [K13993]
  129882320: 18.1 kDa class I heat shock protein-like [K13993]
  129895785: small heat shock protein, chloroplastic [K13993]
  129895978: 17.4 kDa class III heat shock protein [K13993]
  129896170: 22.7 kDa class IV heat shock protein-like [K13993]
  129875838: small heat shock protein, chloroplastic-like [K13993]
  129891487: OVARIAN TUMOR DOMAIN-containing deubiquitinating enzyme 2 [K13719; EC 3.1.2.-]
  129872270: uncharacterized protein LOC129872270 isoform X1 [K14018]
  129869989: ubiquitin receptor RAD23c-like [K10839]
  129872884: ubiquitin receptor RAD23d-like isoform X1 [K10839]
  129873235: ubiquitin receptor RAD23d-like isoform X1 [K10839]
  129895902: ubiquitin receptor RAD23b isoform X1 [K10839]
  129872378: ubiquitin domain-containing protein DSK2b-like [K04523]
  129896472: ubiquitin domain-containing protein DSK2b-like [K04523]
  129886321: peptide-N(4)-(N-acetyl-beta- glucosaminyl)asparagine amidase isoform X1 [K01456; EC 3.5.1.52]
  129876562: ataxin-3 homolog [K11863; EC 3.4.22.-]
  129874409: probable ubiquitin conjugation factor E4 [K10597; EC 2.3.2.27]
  129900372: eukaryotic translation initiation factor 2 subunit alpha homolog isoform X1 [K03237]
  129893911: eukaryotic translation initiation factor 2 subunit alpha homolog [K03237]
  129876568: subtilisin-like protease SBT6.1 [K08653; EC 3.4.21.112]
  129887414: membrane-bound transcription factor site-2 protease homolog [K07765; EC 3.4.24.85]
  129902283: serine/threonine-protein kinase/endoribonuclease IRE1b-like isoform X1 [K08852; EC 2.7.11.1, 3.1.26.-]
  129872305: serine/threonine-protein kinase/endoribonuclease IRE1a [K08852; EC 2.7.11.1, 3.1.26.-]
  129885572: probable E3 ubiquitin ligase SUD1 isoform X1 [K10661; EC 2.3.2.27]
  129883615: ubiquitin-conjugating enzyme E2 32 [K10578; EC 2.3.2.23]
  129901651: ubiquitin-conjugating enzyme E2 34-like [K04554; EC 2.3.2.23]
  129895105: ubiquitin-conjugating enzyme E2 34-like [K04554; EC 2.3.2.23]
  129870479: ubiquitin-conjugating enzyme E2 7 [K10575; EC 2.3.2.23]
  129881020: ubiquitin-conjugating enzyme E2 7 [K10575; EC 2.3.2.23]
  129881971: ubiquitin-conjugating enzyme E2 7-like [K10575; EC 2.3.2.23]
  129899505: ERAD-associated E3 ubiquitin-protein ligase HRD1B-like isoform X1 [K10601; EC 2.3.2.27]
  129894394: ERAD-associated E3 ubiquitin-protein ligase HRD1B-like isoform X1 [K10601; EC 2.3.2.27]
  129877052: uncharacterized protein LOC129877052 [K10666; EC 2.3.2.27]
  129892477: E3 ubiquitin-protein ligase RMA3-like [K10666; EC 2.3.2.27]
  129892602: E3 ubiquitin-protein ligase RMA1H1 [K10666; EC 2.3.2.27]
  129871174: E3 ubiquitin-protein ligase RMA1H1-like [K10666; EC 2.3.2.27]
  129871224: E3 ubiquitin-protein ligase RMA3-like isoform X1 [K10666; EC 2.3.2.27]
  129871500: E3 ubiquitin-protein ligase RMA1H1-like [K10666; EC 2.3.2.27]
  129873406: uncharacterized protein LOC129873406 [K10666; EC 2.3.2.27]
  129874854: E3 ubiquitin-protein ligase RMA1H1-like [K10666; EC 2.3.2.27]
  129874881: uncharacterized protein LOC129874881 [K10666; EC 2.3.2.27]
  129875843: E3 ubiquitin-protein ligase RMA1H1-like [K10666; EC 2.3.2.27]
  129894395: ERAD-associated E3 ubiquitin-protein ligase component HRD3A [K14026]
  129900878: E3 ubiquitin protein ligase RIN2 [K10636; EC 2.3.2.36]
  129900820: E3 ubiquitin-protein ligase CHIP-like [K09561; EC 2.3.2.27]
  129886489: ubiquitin-conjugating enzyme E2 28-like [K06689; EC 2.3.2.23]
  129900840: ubiquitin-conjugating enzyme E2-17 kDa [K06689; EC 2.3.2.23]
  129901473: ubiquitin-conjugating enzyme E2-17 kDa-like isoform X1 [K06689; EC 2.3.2.23]
  129890134: SUMO-conjugating enzyme UBC9-like isoform X1 [K06689; EC 2.3.2.23]
  129880716: ubiquitin-conjugating enzyme E2 10-like [K06689; EC 2.3.2.23]
  129892486: ubiquitin-conjugating enzyme E2 28 [K06689; EC 2.3.2.23]
  129871994: ubiquitin-conjugating enzyme E2 10-like [K06689; EC 2.3.2.23]
  129896070: ubiquitin-conjugating enzyme E2 5A-like [K06689; EC 2.3.2.23]
  129876000: ubiquitin-conjugating enzyme E2 28-like [K06689; EC 2.3.2.23]
  129899417: uncharacterized protein LOC129899417 [K03868; EC 2.3.2.32]
  129871323: RING-box protein 1a [K03868; EC 2.3.2.32]
  129898949: cullin-1-like [K03347]
  129887279: cullin-1 [K03347]
  129885307: SKP1-like protein 1B [K03094]
  129886243: SKP1-like protein 11 [K03094]
  129886261: SKP1-like protein 1 [K03094]
  129886283: SKP1-like protein 11 [K03094]
  129872674: SKP1-like protein 1B [K03094]
  129876167: SKP1-like protein 1B [K03094]
  129876168: SKP1-like protein 1B [K03094]
